One subsystem of Flavobacterium_frigidarium_A8_bc54_testmultiplegenomes (TheMEMOLab/SalmonMicrobialGenomeAtlas_SMGA), a genome-scale metabolic model of Flavobacterium frigidarium: 15 reactions and 29 genes.

- L-aspartate + ATP -> 4-Phospho-L-aspartate + ADP in the cytosol. aspartate kinase, irreversible, encoded by Flavobacterium_frigidarium_A8_bc54__testmultiplegenomes.RAST.CDS.2522 or Flavobacterium_frigidarium_A8_bc54__testmultiplegenomes.RAST.CDS.2520 or Flavobacterium_frigidarium_A8_bc54__testmultiplegenomes.RAST.CDS.495 or Flavobacterium_frigidarium_A8_bc54__testmultiplegenomes.RAST.CDS.1542 or Flavobacterium_frigidarium_A8_bc54__testmultiplegenomes.RAST.CDS.2521.
- L-Aspartate 4-semialdehyde + Nicotinamide adenine dinucleotide phosphate + hydrogenphosphate <-> 4-Phospho-L-aspartate + proton + Nicotinamide adenine dinucleotide phosphate - reduced in the cytosol. aspartate-semialdehyde dehydrogenase (EC 1.2.1.11), encoded by Flavobacterium_frigidarium_A8_bc54__testmultiplegenomes.RAST.CDS.1235.
- Choline + Nicotinamide adenine dinucleotide -> betaine aldehyde + proton + Nicotinamide adenine dinucleotide - reduced in the cytosol. choline dehydrogenase (EC 1.1.1, 1.1.1.1), encoded by Flavobacterium_frigidarium_A8_bc54__testmultiplegenomes.RAST.CDS.1509 or Flavobacterium_frigidarium_A8_bc54__testmultiplegenomes.RAST.CDS.1510.
- L-homoserine + Nicotinamide adenine dinucleotide <-> L-Aspartate 4-semialdehyde + proton + Nicotinamide adenine dinucleotide - reduced in the cytosol. homoserine dehydrogenase (NADH), encoded by Flavobacterium_frigidarium_A8_bc54__testmultiplegenomes.RAST.CDS.2520 or Flavobacterium_frigidarium_A8_bc54__testmultiplegenomes.RAST.CDS.2522 or Flavobacterium_frigidarium_A8_bc54__testmultiplegenomes.RAST.CDS.2521 or Flavobacterium_frigidarium_A8_bc54__testmultiplegenomes.RAST.CDS.1542.
- L-homoserine + Nicotinamide adenine dinucleotide phosphate <-> L-Aspartate 4-semialdehyde + proton + Nicotinamide adenine dinucleotide phosphate - reduced in the cytosol. homoserine dehydrogenase (NADPH) (EC 1.1.1.3), encoded by Flavobacterium_frigidarium_A8_bc54__testmultiplegenomes.RAST.CDS.2520 or Flavobacterium_frigidarium_A8_bc54__testmultiplegenomes.RAST.CDS.2522 or Flavobacterium_frigidarium_A8_bc54__testmultiplegenomes.RAST.CDS.1542 or Flavobacterium_frigidarium_A8_bc54__testmultiplegenomes.RAST.CDS.2521.
- ATP + L-homoserine -> ADP + proton + O-phosphonato-L-homoserine(2-) in the cytosol. homoserine kinase (EC 2.7.1.39), encoded by Flavobacterium_frigidarium_A8_bc54__testmultiplegenomes.RAST.CDS.269 or Flavobacterium_frigidarium_A8_bc54__testmultiplegenomes.RAST.CDS.2519.
- Water + O-phosphonato-L-homoserine(2-) -> hydrogenphosphate + L-threonine in the cytosol. Threonine Synthase (EC 4.2.3.1), encoded by Flavobacterium_frigidarium_A8_bc54__testmultiplegenomes.RAST.CDS.2517 or Flavobacterium_frigidarium_A8_bc54__testmultiplegenomes.RAST.CDS.2518 or Flavobacterium_frigidarium_A8_bc54__testmultiplegenomes.RAST.CDS.2516.
- 3-Phospho-D-glycerate + Nicotinamide adenine dinucleotide <-> 3-phosphonatooxypyruvate(3-) + proton + Nicotinamide adenine dinucleotide - reduced in the cytosol. 3-Phospho-D-glycerateNAD+ 2-oxidoreductase, encoded by Flavobacterium_frigidarium_A8_bc54__testmultiplegenomes.RAST.CDS.4090 or Flavobacterium_frigidarium_A8_bc54__testmultiplegenomes.RAST.CDS.1116.
- 3-phosphonatooxypyruvate(3-) + L-glutamate -> 2-Oxoglutarate + O-Phospho-L-serine in the cytosol. Phosphoserine Transaminase (EC 2.6.1.52), encoded by Flavobacterium_frigidarium_A8_bc54__testmultiplegenomes.RAST.CDS.4089.
- Water + O-Phospho-L-serine -> hydrogenphosphate + L-serine in the cytosol. Phosphoserine Phosphatase (L-Serine) (EC 3.1.3.3), encoded by Flavobacterium_frigidarium_A8_bc54__testmultiplegenomes.RAST.CDS.256.
- L-serine + 5,6,7,8-Tetrahydrofolate <-> Glycine + Water + 5,10-Methylenetetrahydrofolate in the cytosol. Glycine Hydroxymethyltransferase, Reversible (EC 2.1.2.1), encoded by Flavobacterium_frigidarium_A8_bc54__testmultiplegenomes.RAST.CDS.2592 or Flavobacterium_frigidarium_A8_bc54__testmultiplegenomes.RAST.CDS.2593.
- Glycine + proton + Lipoylprotein -> S-Aminomethyldihydrolipoylprotein + Carbon dioxide in the cytosol. glycine-cleavage complex (EC 1.4.4.2), encoded by Flavobacterium_frigidarium_A8_bc54__testmultiplegenomes.RAST.CDS.1649 or Flavobacterium_frigidarium_A8_bc54__testmultiplegenomes.RAST.CDS.1650.
- S-Aminomethyldihydrolipoylprotein + 5,6,7,8-Tetrahydrofolate -> Dihydrolipolprotein + 5,10-Methylenetetrahydrofolate + Ammonium in the cytosol. glycine cleavage complex (EC 2.1.2.10), encoded by Flavobacterium_frigidarium_A8_bc54__testmultiplegenomes.RAST.CDS.3945 and Flavobacterium_frigidarium_A8_bc54__testmultiplegenomes.RAST.CDS.333.
- Dihydrolipolprotein + Nicotinamide adenine dinucleotide -> proton + Lipoylprotein + Nicotinamide adenine dinucleotide - reduced in the cytosol. glycine-cleavage complex (EC 1.8.1.4), encoded by Flavobacterium_frigidarium_A8_bc54__testmultiplegenomes.RAST.CDS.4134 or Flavobacterium_frigidarium_A8_bc54__testmultiplegenomes.RAST.CDS.2461.
- Acetyl-CoA + Glycine <-> L-2-amino-3-oxobutanoic acid + Coenzyme A in the cytosol. glycine C-acetyltransferase (EC 2.3.1.29, 2.3.1.37), encoded by Flavobacterium_frigidarium_A8_bc54__testmultiplegenomes.RAST.CDS.664 or Flavobacterium_frigidarium_A8_bc54__testmultiplegenomes.RAST.CDS.4201 or Flavobacterium_frigidarium_A8_bc54__testmultiplegenomes.RAST.CDS.665 or Flavobacterium_frigidarium_A8_bc54__testmultiplegenomes.RAST.CDS.4200.

Genes: Flavobacterium_frigidarium_A8_bc54__testmultiplegenomes.RAST.CDS.1235, Flavobacterium_frigidarium_A8_bc54__testmultiplegenomes.RAST.CDS.2522, Flavobacterium_frigidarium_A8_bc54__testmultiplegenomes.RAST.CDS.2520, Flavobacterium_frigidarium_A8_bc54__testmultiplegenomes.RAST.CDS.495, Flavobacterium_frigidarium_A8_bc54__testmultiplegenomes.RAST.CDS.1542, Flavobacterium_frigidarium_A8_bc54__testmultiplegenomes.RAST.CDS.2521, Flavobacterium_frigidarium_A8_bc54__testmultiplegenomes.RAST.CDS.1509, Flavobacterium_frigidarium_A8_bc54__testmultiplegenomes.RAST.CDS.1510, Flavobacterium_frigidarium_A8_bc54__testmultiplegenomes.RAST.CDS.1649, Flavobacterium_frigidarium_A8_bc54__testmultiplegenomes.RAST.CDS.1650, Flavobacterium_frigidarium_A8_bc54__testmultiplegenomes.RAST.CDS.3945, Flavobacterium_frigidarium_A8_bc54__testmultiplegenomes.RAST.CDS.333, Flavobacterium_frigidarium_A8_bc54__testmultiplegenomes.RAST.CDS.4134, Flavobacterium_frigidarium_A8_bc54__testmultiplegenomes.RAST.CDS.2461, Flavobacterium_frigidarium_A8_bc54__testmultiplegenomes.RAST.CDS.2592, Flavobacterium_frigidarium_A8_bc54__testmultiplegenomes.RAST.CDS.2593, Flavobacterium_frigidarium_A8_bc54__testmultiplegenomes.RAST.CDS.664, Flavobacterium_frigidarium_A8_bc54__testmultiplegenomes.RAST.CDS.4201, Flavobacterium_frigidarium_A8_bc54__testmultiplegenomes.RAST.CDS.665, Flavobacterium_frigidarium_A8_bc54__testmultiplegenomes.RAST.CDS.4200, Flavobacterium_frigidarium_A8_bc54__testmultiplegenomes.RAST.CDS.269, Flavobacterium_frigidarium_A8_bc54__testmultiplegenomes.RAST.CDS.2519, Flavobacterium_frigidarium_A8_bc54__testmultiplegenomes.RAST.CDS.4090, Flavobacterium_frigidarium_A8_bc54__testmultiplegenomes.RAST.CDS.1116, Flavobacterium_frigidarium_A8_bc54__testmultiplegenomes.RAST.CDS.4089, Flavobacterium_frigidarium_A8_bc54__testmultiplegenomes.RAST.CDS.256, Flavobacterium_frigidarium_A8_bc54__testmultiplegenomes.RAST.CDS.2517, Flavobacterium_frigidarium_A8_bc54__testmultiplegenomes.RAST.CDS.2518, Flavobacterium_frigidarium_A8_bc54__testmultiplegenomes.RAST.CDS.2516

Subsystem: Glycine, serine, alanine, and threonine metabolism